Organism: Duganella aquatilis. Proteins placed by automatic annotation (unreviewed entries).

Sub-pathway: alpha-ribazole from 5,6-dimethylbenzimidazole
Step 1 of 2: nicotinate-nucleotide--dimethylbenzimidazole phosphoribosyltransferase (EC 2.4.2.21). Genes: cobT (GJ698_29365, A0A844D5M0)
  5,6-dimethylbenzimidazole + nicotinate beta-D-ribonucleotide = alpha-ribazole 5'-phosphate + nicotinate + H(+) [RHEA:11196]

Pathway: alpha-ribazole biosynthesis (nucleoside biosynthesis) in Duganella aquatilis.
